SD2-5
Organism: Arabidopsis thaliana

Ligands in cell-cell communication lists:
- AT1G24140: listed by PlantPhoneDB; from orthologs
- AT1G59970: listed by PlantPhoneDB; from orthologs
- MMP: listed by PlantPhoneDB; from orthologs